Organism: Brachypodium distachyon
Source: BrachyCyc Gramene table (computationally predicted pathway/genome database)

Reaction steps:
1. chlorophyllide b + phytyl diphosphate + 2 H+ => chlorophyll b + diphosphate (EC 2.5.1.62)
   enzyme: chlorophyll synthase activity, encoded by BRADI2G28460
   follows step 7
2. chlorophyll b + NAD(P)H => 71-hydroxychlorophyll a + NAD(P)+ (EC 1.1.1.294)
   enzyme: 2,3-dihydro-2,3-dihydroxybenzoate dehydrogenase activity, encoded by BRADI1G13416
3. 71-hydroxychlorophyll a + 2 reduced ferredoxin [iron-sulfur] cluster + 2 H+ => chlorophyll a + 2 oxidized ferredoxin [iron-sulfur] cluster + H2O (EC 1.17.7.2)
   no enzyme is linked to this step in the database
4. chlorophyll a + diphosphate => chlorophyllide a + phytyl diphosphate + H+ (EC 2.5.1.62)
   enzyme: chlorophyll synthase activity, encoded by BRADI2G28460
5. chlorophyllide a + dioxygen + NADPH + H+ => 71-hydroxychlorophyllide a + H2O + NADP+ (EC 1.13.12.14)
   enzyme: chlorophyllide a oxygenase activity, encoded by BRADI3G53860, BRADI1G75270, BRADI1G04810, BRADI2G61500
6. 71-hydroxychlorophyllide a + dioxygen + NADPH + H+ => 71-dihydroxychlorophyllide a + H2O + NADP+ (EC 1.13.12.14)
   enzyme: chlorophyllide a oxygenase activity, encoded by BRADI3G53860, BRADI1G75270, BRADI1G04810, BRADI2G61500
7. 71-dihydroxychlorophyllide a => chlorophyllide b + H2O (spontaneous)

Genes (6): BRADI2G28460, BRADI1G13416, BRADI3G53860, BRADI1G75270, BRADI1G04810, BRADI2G61500

The pathway described above is: chlorophyll cycle

Identifier: PWY-5068
Synonyms: chlorophyll b biosynthesis
Pathway class: Chlorophyll a Biosynthesis
Linked pathways: chlorophyll a -> chlorophyll a degradation; phytyl diphosphate -> phytyl diphosphate biosynthesis; chlorophyllide a -> chlorophyllide a biosynthesis I
Evidence in the reference record: computational
References: PMID 9770552

Summary (from the reference record of this pathway):
General Information: Chlorophyll a (Chla) and chlorophyll b (Chlb) are the light harvesting pigments that function to capture photons and transfer them to the reaction centers. Chla and Chlb share the same structure except for the side chain at C-7 which is a methyl group in Chla and a formyl group in Chlb. Whereas the biosynthesis of Chla has been widely reported (see chlorophyll a biosynthesis I and chlorophyll a biosynthesis II), that of Chlb has been more elusive. Although it has long been known that Chla appears before Chlb when chlorophyll synthesis begins, little was known of the formation of the formyl group of Chlb. The discovery of the chlorophyllide a oxidase (CAO) showed that this enzyme was sufficient for the transition of a- to b-type chlorophyll pigments [PMID 10758481, 10468639]. The subsequent reduction of Chlb, back to Chla (and its hydrolysis to chlorophyllide a) suggested the existence of a cyclic pathway for chlorophylls interconversion [PMID 8576141, 16228557].
